methylsalicylate degradation

Organism: Eutrema salsugineum
Source: EsalsugineumCyc enzyme list, placed on PMN pathways by enzyme name (computationally predicted pathway/genome database)

Identifier: PWY18C3-24
Pathway class: Metabolic Clusters; Phenylpropanoid Derivative Degradation
Linked pathways: methylsalicylate -> methylsalicylate biosynthesis
Expected taxonomic range: Magnoliopsida
Expected taxonomic range: Magnoliopsida
References: PMID 2088175, 11459065, 7858199, 17746925, 9489012, 12297650, 18631626, 8758979, 8624439, 17108957, 15337097, 17834449, 12837250, 22785561, 22699612, 19820324, 21535470, 25584724, 27303403, 20687805, 19131332, 17916738, 14673096, 12223676, 15668381, 20621100

Summary (from the reference record of this pathway):
The conversion of methylsalicylate to salicylate is part of the systemic acquired resistance (SAR) in plants. Plant defense is based on the interaction between pathogen and host on the molecular level, often referred to as gene-for-gene interaction [PMID 2088175] which elicits a response such as ion flux changes, increased production of reactive oxygen species (ROS) or the release/production of salicylate, nitric oxide and increased expression of pathogen related (PR) genes [PMID 11459065]. The hydroxybenzoate salicylate has been recognized as a stress hormone that functions as a signal in the SAR pathway in plants [PMID 7858199]. It has been proposed to be involved in the activation of plant defensive actions at both the infection as well as distal, uninfected sites, hence acting systemically. Plants attacked by pathogens often accumulate high amounts of salicylate [PMID 17746925]. Salicylate can be metabolized in plants in various ways and may occur as a methylated [PMID 9489012] (see methylsalicylate biosynthesis) or glucose conjugated compound [PMID 12297650] (compare also with phenylpropanoid volatiles glycoconjugation (tomato)). The expression of pathogen related (PR) genes in tobacco when infected with the tobacco mosaic virus (TMV) is similar to PR gene expressions after treatment with exogenous salicylate [PMID 18631626]. At the same time levels of methylsalicylate rise up in response to pathogen invasion. Aside from pathogen infections systemic acquired resistance (SAR) has been reported to be induced by a number of chemicals such as the above mentioned salicylate but also the synthetic compound acibenzolar-S-methyl [PMID 8758979] and at least for local resistance 2,2,2,2'-tetra-fluoroacetophenone [PMID 20687805, 19131332]. The former is widely used in agriculture because of its low toxicological impact on plants compared to commercially used pesticides [PMID 8624439]. The plant immune system is fine-tuned to attacks of pathogens and may respond directly or indirectly in various ways, for instance in form of a hypersensitive response (HR) [PMID 17108957]. There are still many open questions regarding the SAR immune response in plants but a clearer picture of the process has been obtained over the last years (reviewed in [PMID 7858199]). Although salicylate has been reported to be involved in many developmental processes in plants including thermogenesis [PMID 17834449] and stresses of biotic or abiotic nature the main focus of research was upon its role in plant immune responses and respective signaling pathways. The mechanism through which salicylate operates in the SAR immune response appears to be via methylsalicylate, which functions as a mobile signal in the phloem [PMID 17916738] and is re-converted to salicylate at the target issues by the action of the methylsalicylate esterase. The released salicylate then initiates the SAR response and induces the expression of NPR genes [PMID 15337097]. The latter, particularly NPR1 might be induced via redox changes [PMID 12837250] and has also been shown to interact with other NPR genes [PMID 22785561, 22699612]. However, not all immune responses in plants are upregulated in the same way. Some defense related pathways are responsive to salicylate but independent of NPR1 [PMID 19820324, 21535470]. Consequently, salicylate may not act as an receptor in the traditional sense but through many targets in various developmental processes related to biochemistry, physiology and pathology in plants and animals ([PMID 14673096, 25584724] and summarized in [PMID 27303403]). The purified methylsalicylate esterase from Nicotiana tabacum (SABP2) [PMID 12223676] was studied with respect to local and systemic resistance against the tobacco mosaic virus (TMV) [PMID 14673096]. Biochemical and structural research of the protein revealed the high affinity towards salicylate which allows the regulation of the enzyme at distal, unaffected tissues. The catalytic triad characteristic for the α/β hydrolase superfamily (Ser-81, His-238, and Asp-210) was present in SABP2 with Ser-81 being determined as essential for esterase activity [PMID 15668381]. The SABP2 encoded protein was shown to also catalyze the conversion of acibenzolar-S-methyl to acibenzolar. Interestingly, SABP2 silenced plants treated with acibenzolar-S-methyl (ASM) were unable to induce the expression of pathogenesis related (PR) genes, especially PR-1 whereas the same plants treated with the esterase product, i.e. acibenzolar elicit a SAR response. This indicates that the SABP2 encoded methylsalicylate esterase does not act as receptor in the SAR immune response but rather as a biochemical mediator in the SAR signaling pathway [PMID 20621100]. In contrast to tobacco which has very low concentrations of salicylate in non-induced tissues, potato (Solanum tuberosum) contains naturally rather high amounts of salicylate. Nevertheless, the methylsalicyl esterase (MES1) characterized from potato exhibited not only comparable biochemical properties but also, via its catalyzed reaction to form salicylate from methylsalicylate, elicited corresponding immune responses in this plant. In general, silencing of MES1 in Solanum tuberosum resulted in a different SAR, increased the level of methylsalicylate at induced leaves under concurrent decreased levels of salicylate at distal, untreated tissues and diminished the expression of pathogen-related (PR) genes, e.g. PR-1 [PMID 20687805].

Reactions in order:
1. methylsalicylate + H2O => H+ + salicylate + methanol (EC 3.1.1.1; RXNQT-4366)
   enzyme: methylsalicylate esterase, encoded by THHALV10027888M.G, THHALV10000384M.G, THHALV10000487M.G, THHALV10000611M.G, THHALV10000625M.G, THHALV10026033M.G, THHALV10000533M.G, THHALV10000698M.G, THHALV10007629M.G
2. acibenzolar-S-methyl + H2O => acibenzolar + methanol (EC 3.1.1.1; RXN18C3-61)
   no enzyme is linked to this step in the database

Genes (9): THHALV10027888M.G, THHALV10000384M.G, THHALV10000487M.G, THHALV10000611M.G, THHALV10000625M.G, THHALV10026033M.G, THHALV10000533M.G, THHALV10000698M.G, THHALV10007629M.G
